# Phytohormone action > cytokinin > perception and signal transduction > signal transducer (AHP)

Organism: Olea europaea
Source: MapMan bin assignment (PLAZA 5.0)

Genes assigned to this bin (9):
Oeu008304.1 Oeu023603.1 Oeu026782.1 Oeu026783.1 Oeu026784.1 Oeu042086.1 Oeu042092.1 Oeu044805.1 Oeu061788.1

Identifier: 11.4.2.2
Parent bin: Phytohormone action > cytokinin > perception and signal transduction
